Organism: Castellaniella defragrans 65Phen, genome GCF_000612685.1 (Betaproteobacteria); 9 of 9 orthologous groups of one pathway present.

- LpxA, Acyl-[acyl carrier protein]--UDP-N-acetylglucosamine O-acyltransferase (COG1043; EC 2.3.1.129): BN940_RS09570 (WP_242404163.1, 266 aa)
  a (3R)-hydroxyacyl-[ACP] + UDP-N-acetyl-alpha-D-glucosamine = a UDP-3-O-[(3R)-3-hydroxyacyl]-N-acetyl-alpha-D-glucosamine + holo-[ACP]
- LpxC, UDP-3-O-acyl-N-acetylglucosamine deacetylase (COG0774; EC 3.5.1.108): BN940_RS16130 (WP_043684662.1, 307 aa)
  a UDP-3-O-[(3R)-3-hydroxyacyl]-N-acetyl-alpha-D-glucosamine + H2O = a UDP-3-O-[(3R)-3-hydroxyacyl]-alpha-D-glucosamine + acetate
- LpxD, UDP-3-O-[3-hydroxymyristoyl] glucosamine N-acyltransferase (COG1044; EC 2.3.1.191): BN940_RS09560 (WP_043682503.1, 380 aa)
  a UDP-3-O-[(3R)-3-hydroxyacyl]-alpha-D-glucosamine + a (3R)-hydroxyacyl-[ACP] = a UDP-2-N,3-O-bis[(3R)-3-hydroxyacyl]-alpha-D-glucosamine + holo-[ACP] + H(+)
- LpxB, Lipid A disaccharide synthetase (COG0763; EC 2.4.1.182): BN940_RS09575 (WP_043686682.1, 413 aa)
  a lipid X + a UDP-2-N,3-O-bis[(3R)-3-hydroxyacyl]-alpha-D-glucosamine = a lipid A disaccharide + UDP + H(+)
- LpxK, Tetraacyldisaccharide-1-P 4'-kinase (Lipid A 4'-kinase) (COG1663; EC 2.7.1.130): BN940_RS11105 (WP_043683024.1, 369 aa)
  a lipid A disaccharide + ATP = a lipid IVA + ADP + H(+)
- KdsA, 3-deoxy-D-manno-octulosonic acid (KDO) 8-phosphate synthase (COG2877; EC 2.5.1.55): BN940_RS05465 (WP_043680994.1, 284 aa)
  D-arabinose 5-phosphate + phosphoenolpyruvate + H2O = 3-deoxy-alpha-D-manno-2-octulosonate-8-phosphate + phosphate
- KdsB, CMP-2-keto-3-deoxyoctulosonic acid synthetase (COG1212; EC 2.7.7.38): BN940_RS11115 (WP_043683030.1, 260 aa)
  3-deoxy-alpha-D-manno-oct-2-ulosonate + CTP = CMP-3-deoxy-beta-D-manno-octulosonate + diphosphate
- KdtA, 3-deoxy-D-manno-octulosonic-acid transferase (COG1519; EC 2.4.99.12;EC 2.4.99.13): BN940_RS02020 (WP_043679611.1, 449 aa)
  a lipid IVA + CMP-3-deoxy-beta-D-manno-octulosonate = an alpha-Kdo-(2->6)-lipid IVA + CMP + H(+); an alpha-Kdo-(2->6)-lipid IVA + CMP-3-deoxy-beta-D-manno-octulosonate = an alpha-Kdo-(2->4)-alpha-Kdo-(2->6)-lipid IVA + CMP + H(+)
- LpxP, Palmitoleoyl-ACP: Kdo2-lipid-IV acyltransferase (COG1560; EC 2.3.1.242): BN940_RS02210 (WP_043685548.1, 296 aa), BN940_RS02215 (WP_043679676.1, 290 aa)
  (9Z)-hexadecenoyl-[ACP] + alpha-Kdo-(2->4)-alpha-Kdo-(2->6)-lipid IVA (E. coli) = (9Z)-hexadecenoyl-(Kdo)2-lipid IVA (E. coli) + holo-[ACP]

Pathway or system: Lipid A biosynthesis.
